Protein modification > glycosylation > N-linked glycosylation > dolichol-phosphate-linked oligosaccharide precursor assembly > alpha-1,3-glucosyltransferase (ALG6)
Chara braunii, MapMan bin assignment (PLAZA 5.0)

Identifier: 18.1.1.4.9
Parent bin: Protein modification > glycosylation > N-linked glycosylation > dolichol-phosphate-linked oligosaccharide precursor assembly

Genes assigned to this bin (1):
- CBR_g31513
